L-arginine degradation via AST pathway in Neptunomonas marina

Class: Amino-acid degradation. Proteins placed by automatic annotation (unreviewed entries).

Sub-pathway: L-glutamate and succinate from L-arginine
Step 2 of 5: N-succinylarginine dihydrolase (EC 3.5.3.23). Genes: astB (EOE65_10335, A0A437Q832)
  N(2)-succinyl-L-arginine + 2 H2O + 2 H(+) = N(2)-succinyl-L-ornithine + 2 NH4(+) + CO2 [RHEA:19533]
Step 4 of 5: succinylglutamate-semialdehyde dehydrogenase (EC 1.2.1.71). Genes: astD (EOE65_10330, A0A437Q873)
  N-succinyl-L-glutamate 5-semialdehyde + NAD(+) + H2O = N-succinyl-L-glutamate + NADH + 2 H(+) [RHEA:10812]
